# RNA processing > RNA homeostasis > NMD Nonsense-Mediated Decay > SMG1C protein kinase complex

Organism: Oryza sativa Japonica Group
Source: MapMan bin assignment (MapMan store resource 541)

RNA processing > RNA homeostasis > NMD Nonsense-Mediated Decay > SMG1C protein kinase complex > kinase component SMG1 (1):
LOC4334044

RNA processing > RNA homeostasis > NMD Nonsense-Mediated Decay > SMG1C protein kinase complex > component SMG8 (1):
- LOC4331200 (uncharacterized LOC4331200)

RNA processing > RNA homeostasis > NMD Nonsense-Mediated Decay > SMG1C protein kinase complex > component SMG9 (1):
- LOC4339915 (uncharacterized LOC4339915)

Identifier: 16.4.6.2
Parent bin: RNA processing > RNA homeostasis > NMD Nonsense-Mediated Decay
Child terms with annotated genes: RNA processing > RNA homeostasis > NMD Nonsense-Mediated Decay > SMG1C protein kinase complex > kinase component SMG1 (1); RNA processing > RNA homeostasis > NMD Nonsense-Mediated Decay > SMG1C protein kinase complex > component SMG8 (1); RNA processing > RNA homeostasis > NMD Nonsense-Mediated Decay > SMG1C protein kinase complex > component SMG9 (1)
